# Sulfur metabolism - Paucilactobacillus oligofermentans
KEGG pathway lol00920
Organism: Paucilactobacillus oligofermentans (Prokaryotes > Bacteria > Bacilli > Paucilactobacillus)
Derived from the reference map by orthology, which does not show that the pathway is active here.
Class: Metabolism > Energy metabolism

## Cysteine biosynthesis, serine => cysteine (module M00021, complete in this genome)
Step 1: L-Serine => O-Acetyl-L-serine. L-Serine + Acetyl-CoA <=> O-Acetyl-L-serine + CoA (R00586, EC 2.3.1.30). Catalysed by serine O-acetyltransferase: LACOL_1548.
Step 2: O-Acetyl-L-serine + Hydrogen sulfide => L-Cysteine. O-Acetyl-L-serine + Hydrogen sulfide <=> L-Cysteine + Acetate (R00897, EC 2.5.1.47). Catalysed by cysteine synthase: cysK (LACOL_1550).

## Further reactions
3'-Phosphoadenylyl sulfate => Adenylyl sulfate. 3'-Phosphoadenylyl sulfate + H2O <=> Adenylyl sulfate + Orthophosphate (R00508, EC 3.1.3.7). Catalysed by bifunctional oligoribonuclease and PAP phosphatase NrnA: nrnA (LACOL_1250).

## Other genes on the map
ssuA (LACOL_0545): Aliphatic sulfonates-binding protein SsuA [K15553]
ssuC (LACOL_0544): Aliphatic sulfonates transport permease protein SsuC [K15554]
ssuB (LACOL_0543): Aliphatic sulfonates import ATP-binding protein SsuB [K15555; EC 7.6.2.14]

## Modules complete in this genome
Cysteine biosynthesis, serine => cysteine (M00021)
